Pantothenate and CoA biosynthesis - Frateuria edaphi
KEGG pathway fed00770
Organism: Frateuria edaphi (Prokaryotes > Bacteria > other Gammaproteobacteria > Frateuria)
Derived from the reference map by orthology, which does not show that the pathway is active here.
Class: Metabolism > Metabolism of cofactors and vitamins

Coenzyme A biosynthesis, pantothenate => CoA (module M00120, complete in this genome):
Step 1: Pantothenate => D-4'-Phosphopantothenate. ATP + Pantothenate <=> ADP + D-4'-Phosphopantothenate (R03018, EC 2.7.1.33). Catalysed by type III pantothenate kinase: LQ772_13925.
Step 2: D-4'-Phosphopantothenate => (R)-4'-Phosphopantothenoyl-L-cysteine. CTP + D-4'-Phosphopantothenate + L-Cysteine <=> CMP + Diphosphate + (R)-4'-Phosphopantothenoyl-L-cysteine (R04231, EC 6.3.2.5). Catalysed by phosphopantothenoylcysteine decarboxylase / phosphopantothenate---cysteine ligase: coaBC (LQ772_16430).
Step 3: (R)-4'-Phosphopantothenoyl-L-cysteine => Pantetheine 4'-phosphate. (R)-4'-Phosphopantothenoyl-L-cysteine <=> Pantetheine 4'-phosphate + CO2 (R03269, EC 4.1.1.36). Catalysed by phosphopantothenoylcysteine decarboxylase / phosphopantothenate---cysteine ligase: coaBC.
Step 4: Pantetheine 4'-phosphate <=> Dephospho-CoA. ATP + Pantetheine 4'-phosphate <=> Diphosphate + Dephospho-CoA (R03035, EC 2.7.7.3). Catalysed by pantetheine-phosphate adenylyltransferase: coaD (LQ772_03230).
Step 5: Dephospho-CoA => CoA. ATP + Dephospho-CoA <=> ADP + CoA (R00130, EC 2.7.1.24). Catalysed by dephospho-CoA kinase: coaE (LQ772_04425).

Pantothenate biosynthesis, valine/L-aspartate => pantothenate (module M00119, partly present):
Step 1: L-Valine <=> 3-Methyl-2-oxobutanoic acid. L-Valine + 2-Oxoglutarate <=> 3-Methyl-2-oxobutanoic acid + L-Glutamate (R01214, EC 2.6.1.42). Catalysed by branched-chain amino acid aminotransferase: LQ772_01880.
Step 2: 3-Methyl-2-oxobutanoic acid => 2-Dehydropantoate. 5,10-Methylenetetrahydrofolate + 3-Methyl-2-oxobutanoic acid + H2O <=> Tetrahydrofolate + 2-Dehydropantoate (R01226, EC 2.1.2.11). Catalysed by 3-methyl-2-oxobutanoate hydroxymethyltransferase: panB (LQ772_06010).
Step 3: 2-Dehydropantoate <=> (R)-Pantoate. Reaction R02472. No gene is listed for this step.
Step 4: New starting compound: L-Aspartate => beta-Alanine. L-Aspartate <=> beta-Alanine + CO2 (R00489, EC 4.1.1.11). Catalysed by aspartate 1-decarboxylase: LQ772_10475.
Step 5: (R)-Pantoate + beta-Alanine => Pantothenate. ATP + (R)-Pantoate + beta-Alanine <=> AMP + Diphosphate + Pantothenate (R02473, EC 6.3.2.1). Catalysed by pantoate--beta-alanine ligase: panC (LQ772_06015).

Further reactions:
- 3-Aminopropanal => beta-Alanine. 3-Aminopropanal + NAD+ + H2O <=> beta-Alanine + NADH + H+ (R00904, EC 1.2.1.3). Catalysed by aldehyde dehydrogenase (NAD+): LQ772_09610.
- Pantetheine 4'-phosphate <=> Dephospho-CoA. Dephospho-CoA + H2O <=> Pantetheine 4'-phosphate + AMP (R03036, EC 3.6.1.9). Catalysed by nucleoside triphosphate diphosphatase: mazG (LQ772_04335).
- CoA + Apo-[acyl-carrier protein] => Acyl-carrier protein + Adenosine 3',5'-bisphosphate. CoA + Apo-[acyl-carrier protein] <=> Adenosine 3',5'-bisphosphate + Acyl-carrier protein (R01625, EC 2.7.8.-). Catalysed by 4'-phosphopantetheinyl transferase: LQ772_16790.
- Acyl-carrier protein => Pantetheine 4'-phosphate + Apo-[acyl-carrier protein]. Acyl-carrier protein + H2O <=> Pantetheine 4'-phosphate + Apo-[acyl-carrier protein] (R01623, EC 3.1.4.14). Catalysed by acyl carrier protein phosphodiesterase: LQ772_00410.
- Pantetheine => Pantetheine 4'-phosphate. ATP + Pantetheine <=> ADP + Pantetheine 4'-phosphate (R02971, EC 2.7.1.33). Catalysed by type III pantothenate kinase: LQ772_13925.
- N-((R)-Pantothenoyl)-L-cysteine => (R)-4'-Phosphopantothenoyl-L-cysteine. ATP + N-((R)-Pantothenoyl)-L-cysteine <=> ADP + (R)-4'-Phosphopantothenoyl-L-cysteine (R04391, EC 2.7.1.33). Catalysed by type III pantothenate kinase: LQ772_13925.

Modules complete in this genome:
- Coenzyme A biosynthesis, pantothenate => CoA (M00120)
